Organism: Cladophialophora psammophila CBS 110553. Proteins placed by automatic annotation (unreviewed entries).

Sub-pathway: (S)-malate from isocitrate
Step 2 of 2: malate synthase (EC 2.3.3.9). Genes: A1O5_00033 (W9X4U7)
  glyoxylate + acetyl-CoA + H2O = (S)-malate + CoA + H(+) [RHEA:18181]

Pathway: glyoxylate cycle (carbohydrate metabolism) in Cladophialophora psammophila CBS 110553.
